EMBL GEMs Geodermatophilus obscurus DSM 43160: Pentose phosphate pathway
Organism: Geodermatophilus obscurus DSM 43160
11 reactions and 12 genes.
The model file names no subsystems; reactions are grouped by the subsystem or pathway that their identifiers have in BiGG, VMH, KEGG or MetaCyc, so a group may be only a fragment of its pathway.

- 2-Dehydro-3-deoxy-D-gluconate 6-phosphate → Glyceraldehyde 3-phosphate + Pyruvate in the cytosol. 2-dehydro-3-deoxy-phosphogluconate aldolase (EC 4.1.2.55), encoded by WP_012948541.1.
- Glyceraldehyde 3-phosphate + Sedoheptulose 7-phosphate ⇌ D-Erythrose 4-phosphate + D-Fructose 6-phosphate in the cytosol. Transaldolase (EC 2.2.1.2), encoded by WP_012948181.1.
- D-Erythrose 4-phosphate + D-Xylulose 5-phosphate ⇌ D-Fructose 6-phosphate + Glyceraldehyde 3-phosphate in the cytosol. Transketolase (EC 2.2.1.1), encoded by WP_012948182.1.
- Alpha-D-Ribose 5-phosphate + D-Xylulose 5-phosphate ⇌ Glyceraldehyde 3-phosphate + Sedoheptulose 7-phosphate in the cytosol. Transketolase (EC 2.2.1.1), encoded by WP_012948182.1.
- D-Glucose 6-phosphate + Nicotinamide adenine dinucleotide phosphate ⇌ 6-phospho-D-glucono-1,5-lactone + H+ + Nicotinamide adenine dinucleotide phosphate - reduced in the cytosol. Glucose 6-phosphate dehydrogenase (EC 1.1.1.49), encoded by WP_012946990.1 or WP_012948179.1 or WP_012948982.1.
- 6-phospho-D-glucono-1,5-lactone + H2O → 6-Phospho-D-gluconate + H+ in the cytosol. 6-phosphogluconolactonase (EC 3.1.1.31), encoded by WP_012948177.1.
- 6-Phospho-D-gluconate + Nicotinamide adenine dinucleotide phosphate → CO2 + Nicotinamide adenine dinucleotide phosphate - reduced + D-Ribulose 5-phosphate in the cytosol. Phosphogluconate dehydrogenase (EC 1.1.1.44), encoded by WP_012946256.1.
- D-Ribulose 5-phosphate ⇌ D-Xylulose 5-phosphate in the cytosol. Ribulose 5-phosphate 3-epimerase (EC 5.1.3.1), encoded by WP_012949151.1.
- Alpha-D-Ribose 5-phosphate ⇌ D-Ribulose 5-phosphate in the cytosol. Ribose-5-phosphate isomerase (EC 5.3.1.6), encoded by WP_012947715.1 or WP_012948660.1.
- D-Glucose 6-phosphate ⇌ Beta D glucose 6 phosphate in the cytosol. Glucose 6 phosphate isomerase (EC 5.3.1.9), encoded by WP_012948180.1.
- Nicotinamide adenine dinucleotide phosphate + Beta D glucose 6 phosphate → 6-phospho-D-glucono-1,5-lactone + H+ + Nicotinamide adenine dinucleotide phosphate - reduced in the cytosol. Beta-D-Glucose-6-phosphate NADP+ 1-oxoreductase (EC 1.1.1.49), encoded by WP_012948982.1.

Genes: WP_012948541.1, WP_012948982.1, WP_012946990.1, WP_012948179.1, WP_012948180.1, WP_012946256.1, WP_012948177.1, WP_012949151.1, WP_012947715.1, WP_012948660.1, WP_012948181.1, WP_012948182.1